DTMP biosynthesis via salvage pathway in Paracoccus jeotgali

Class: Pyrimidine metabolism. Proteins placed by automatic annotation (unreviewed entries).

Sub-pathway: dTMP from thymine
Step 1 of 2: thymidine phosphorylase (EC 2.4.2.4); pyrimidine-nucleoside phosphorylase (EC 2.4.2.2). Genes: deoA (CYR75_05020, A0A2K9MDK5)
  thymidine + phosphate = 2-deoxy-alpha-D-ribose 1-phosphate + thymine [RHEA:16037]
